Organism: Amnibacterium kyonggiense. Proteins placed by automatic annotation (unreviewed entries).

Sub-pathway: 1-deoxy-D-xylulose 5-phosphate from D-glyceraldehyde 3-phosphate and pyruvate
Step 1 of 1: 1-deoxy-D-xylulose-5-phosphate synthase (EC 2.2.1.7). Genes: dxs (CLV52_2463, A0A4R7FM47)
  D-glyceraldehyde 3-phosphate + pyruvate + H(+) = 1-deoxy-D-xylulose 5-phosphate + CO2 [RHEA:12605]

Pathway: 1-deoxy-D-xylulose 5-phosphate biosynthesis (metabolic intermediate biosynthesis) in Amnibacterium kyonggiense.
